Organism: Tepidamorphus gemmatus. Proteins placed by automatic annotation (unreviewed entries).

Member: thymidylate synthase (EC 2.1.1.45). Genes: thyA (EDC22_10921, A0A4R3M9F5)
  dUMP + (6R)-5,10-methylene-5,6,7,8-tetrahydrofolate = 7,8-dihydrofolate + dTMP [RHEA:12104]

Pathway: dTTP biosynthesis (pyrimidine metabolism) in Tepidamorphus gemmatus.
